Complex: Predicted complex ASCL3-ID4
Organism: Homo sapiens
Complex Portal accession: CPX-13551

Components:
- ID4 (DNA-binding protein inhibitor ID-4, UniProt P47928)
- ASCL3 (Achaete-scute homolog 3, UniProt Q9NQ33)

hu.MAP: huMAP3_00499.1
Evidence: machine learning method evidence used in automatic assertion (ECO:0008004)